# Protein modification > phosphorylation > TKL protein kinase superfamily > LRR-X protein kinase families > protein kinase (LRR-Xb)

Organism: Selaginella moellendorffii
Source: MapMan bin assignment (PLAZA 5.0)

Genes assigned to this bin (6):
- SMO351G0366
- SMO092G0002
- SMO271G0132
- SMO116G0416
- SMO145G0052
- SMO195G0038

Identifier: 18.4.1.10.2
Parent bin: Protein modification > phosphorylation > TKL protein kinase superfamily > LRR-X protein kinase families
